Manes.05G205700 targets
Manihot esculenta, PlantRegMap

Method: promoter scan with the factor's binding motif, no further support

Genes with the motif in their promoter (490):
Manes.14G111000, Manes.01G079100, Manes.07G037500, Manes.04G078000, Manes.03G173000, Manes.07G100400, Manes.06G105900, Manes.02G183200, Manes.08G005100, Manes.13G086100, Manes.09G129200, Manes.01G076500, Manes.S075100, Manes.06G081000, Manes.18G045400, Manes.11G089900, Manes.07G136600, Manes.02G164300, Manes.01G198400, Manes.04G138600, Manes.17G064000, Manes.18G040900, Manes.01G050600, Manes.03G033300, Manes.02G033600,
Manes.15G068100, Manes.03G118100, Manes.12G001700, Manes.14G007000, Manes.06G062500, Manes.03G191100, Manes.14G108800, Manes.07G103800, Manes.02G031900, Manes.02G172400, Manes.15G167100, Manes.13G121400, Manes.02G012000, Manes.08G110700, Manes.06G120000, Manes.02G110200, Manes.02G081300, Manes.04G132900, Manes.01G220700, Manes.05G197400, Manes.15G092700, Manes.01G259300, Manes.14G126300, Manes.10G018100, Manes.18G105800,
Manes.15G192200, Manes.07G109400, Manes.03G189300, Manes.02G051000, Manes.02G078300, Manes.14G128500, Manes.01G112500, Manes.16G002600, Manes.02G072100, Manes.01G026400, Manes.01G209300, Manes.13G031100, Manes.10G012800, Manes.07G057000, Manes.14G003700, Manes.14G036200, Manes.06G068700, Manes.01G049200, Manes.12G134100, Manes.02G011700, Manes.02G130400, Manes.01G230700, Manes.04G124800, Manes.16G033100, Manes.12G134000,
Manes.11G111000, Manes.07G085700, Manes.09G004000, Manes.02G025400, Manes.05G012700, Manes.07G121300, Manes.09G086600, Manes.04G113800, Manes.07G073600, Manes.17G007400, Manes.01G257000, Manes.06G021700, Manes.16G135700, Manes.01G061400, Manes.01G038500, Manes.12G010600, Manes.05G133100, Manes.15G075800, Manes.08G085900, Manes.12G093800, Manes.14G006600, Manes.13G112300, Manes.12G158700, Manes.14G130800, Manes.11G110700,
Manes.18G079100, Manes.13G121700, Manes.09G115500, Manes.15G162900, Manes.02G142600, Manes.16G060300, Manes.10G027700, Manes.02G040000, Manes.05G191400, Manes.15G087200, Manes.01G178000, Manes.09G127000, Manes.06G129600, Manes.04G085100, Manes.14G141600, Manes.14G068800, Manes.09G179900, Manes.13G124500, Manes.12G109900, Manes.18G038400, Manes.05G019000, Manes.02G078100, Manes.13G078400, Manes.05G102500, Manes.15G140200,
Manes.15G110700, Manes.09G007300, Manes.02G138900, Manes.03G087100, Manes.02G173700, Manes.09G130900, Manes.08G100200, Manes.09G158400, Manes.02G139700, Manes.01G217000, Manes.10G101300, Manes.06G100100, Manes.03G055600, Manes.04G118400, Manes.18G058900, Manes.03G137800, Manes.02G197300, Manes.16G022000, Manes.07G141400, Manes.13G153000, Manes.03G025700, Manes.S036700, Manes.02G074400, Manes.02G156600, Manes.14G095400,
Manes.18G008900, Manes.14G150800, Manes.15G189600, Manes.04G116200, Manes.05G003300, Manes.02G084100, Manes.10G133700, Manes.10G025500, Manes.02G154700, Manes.01G146500, Manes.03G003400, Manes.12G143500, Manes.01G168500, Manes.11G010800, Manes.07G052900, Manes.09G030100, Manes.15G127400, Manes.16G069100, Manes.S060600, Manes.09G129100, Manes.15G082400, Manes.12G093500, Manes.08G014600, Manes.03G033900, Manes.13G017500,
Manes.13G112900, Manes.02G140600, Manes.08G164900, Manes.02G101900, Manes.09G098400, Manes.14G147900, Manes.13G147900, Manes.07G009200, Manes.14G135300, Manes.01G073400, Manes.05G125300, Manes.02G209600, Manes.07G056100, Manes.01G166900, Manes.04G000500, Manes.06G122500, Manes.05G032100, Manes.07G020700, Manes.02G080500, Manes.18G013700, Manes.13G005800, Manes.10G044300, Manes.01G054100, Manes.09G159600, Manes.18G033800,
Manes.14G163800, Manes.01G266800, Manes.04G152000, Manes.09G075600, Manes.05G129700, Manes.16G030500, Manes.05G107200, Manes.11G129600, Manes.01G128000, Manes.01G178800, Manes.12G008200, Manes.08G063400, Manes.09G180900, Manes.03G209300, Manes.15G146000, Manes.09G169000, Manes.09G161200, Manes.S053900, Manes.11G114900, Manes.08G011200, Manes.17G027000, Manes.15G034400, Manes.02G065400, Manes.15G075400, Manes.07G116500,
Manes.05G129800, Manes.14G020700, Manes.07G067000, Manes.17G036800, Manes.13G117400, Manes.16G080700, Manes.09G081600, Manes.17G032200, Manes.17G057300, Manes.07G123400, Manes.01G194900, Manes.05G071500, Manes.04G033100, Manes.06G030400, Manes.01G208000, Manes.12G136100, Manes.02G153500, Manes.09G133300, Manes.11G086100, Manes.13G086600, Manes.15G034300, Manes.01G242500, Manes.09G034200, Manes.15G087600, Manes.16G079000,
Manes.12G090500, Manes.15G006400, Manes.09G133900, Manes.06G104400, Manes.18G047200, Manes.04G073600, Manes.14G027100, Manes.16G085000, Manes.15G046500, Manes.08G103000, Manes.11G051200, Manes.13G145700, Manes.S080100, Manes.03G006800, Manes.08G080800, Manes.08G055400, Manes.05G116300, Manes.03G011100, Manes.11G024200, Manes.06G098000, Manes.12G043200, Manes.13G017200, Manes.07G087500, Manes.07G020500, Manes.09G147500,
Manes.04G052600, Manes.14G007400, Manes.18G057500, Manes.01G043700, Manes.14G067900, Manes.03G080400, Manes.12G101300, Manes.18G040100, Manes.05G194000, Manes.03G196400, Manes.02G126200, Manes.12G118200, Manes.18G104000, Manes.12G065100, Manes.01G067300, Manes.S093500, Manes.05G072400, Manes.01G214200, Manes.13G076200, Manes.02G110400, Manes.02G088000, Manes.08G031700, Manes.12G084800, Manes.01G027100, Manes.03G213200,
Manes.08G001600, Manes.08G108200, Manes.09G034000, Manes.05G031000, Manes.05G160700, Manes.08G121000, Manes.10G134300, Manes.01G130500, Manes.S030500, Manes.05G025500, Manes.12G024300, Manes.01G255900, Manes.12G099500, Manes.07G056700, Manes.08G121500, Manes.12G113100, Manes.18G062800, Manes.15G173800, Manes.17G050100, Manes.09G113000, Manes.05G154500, Manes.10G059300, Manes.08G001500, Manes.16G059600, Manes.18G015300,
Manes.08G145100, Manes.09G102100, Manes.02G085100, Manes.05G156500, Manes.08G147100, Manes.15G095100, Manes.03G064200, Manes.S095400, Manes.10G118500, Manes.12G028200, Manes.01G109200, Manes.03G094800, Manes.S030600, Manes.05G164300, Manes.13G128300, Manes.01G245800, Manes.01G122800, Manes.01G207300, Manes.13G132400, Manes.07G081500, Manes.14G135200, Manes.09G123500, Manes.04G022200, Manes.10G046600, Manes.14G005900,
Manes.08G031800, Manes.08G021400, Manes.02G043900, Manes.06G144300, Manes.02G141400, Manes.01G071300, Manes.03G083700, Manes.02G136300, Manes.14G064800, Manes.07G076000, Manes.12G041900, Manes.14G019900, Manes.07G072200, Manes.17G039200, Manes.03G009000, Manes.09G090200, Manes.03G107900, Manes.15G186200, Manes.16G072300, Manes.06G043100, Manes.07G091500, Manes.13G016700, Manes.09G001200, Manes.17G055300, Manes.02G069200,
Manes.12G096900, Manes.01G063700, Manes.17G119100, Manes.09G078500, Manes.05G177800, Manes.16G026500, Manes.04G086600, Manes.01G182300, Manes.18G047500, Manes.06G018100, Manes.01G268300, Manes.18G090400, Manes.09G147100, Manes.01G210700, Manes.05G010700, Manes.14G026800, Manes.02G136400, Manes.18G137400, Manes.09G125900, Manes.15G027100, Manes.07G031300, Manes.11G003200, Manes.15G050800, Manes.18G040200, Manes.07G117100,
Manes.04G077900, Manes.04G111500, Manes.02G096100, Manes.05G020800, Manes.10G075800, Manes.S042000, Manes.06G150400, Manes.08G157000, Manes.12G062600, Manes.06G140600, Manes.01G163600, Manes.13G011700, Manes.08G102900, Manes.06G007400, Manes.07G100600, Manes.06G079200, Manes.08G155500, Manes.07G032600, Manes.06G013900, Manes.05G089100, Manes.14G044000, Manes.07G134400, Manes.06G030900, Manes.02G065600, Manes.14G114700,
Manes.03G209100, Manes.10G090900, Manes.01G094800, Manes.09G176000, Manes.04G147600, Manes.18G107000, Manes.09G150900, Manes.16G101600, Manes.08G082500, Manes.11G050700, Manes.05G141900, Manes.05G088900, Manes.10G130100, Manes.14G150300, Manes.08G004300, Manes.17G008500, Manes.08G133700, Manes.04G119100, Manes.06G140700, Manes.15G096800, Manes.16G041100, Manes.02G202600, Manes.12G111900, Manes.09G047500, Manes.13G037100,
Manes.09G073500, Manes.04G081000, Manes.15G140300, Manes.07G097900, Manes.02G043800, Manes.15G140600, Manes.11G162600, Manes.16G127000, Manes.02G206300, Manes.01G007900, Manes.06G046000, Manes.07G053200, Manes.15G156500, Manes.12G133500, Manes.01G189500, Manes.15G030200, Manes.03G046800, Manes.02G143600, Manes.03G153400, Manes.15G046800, Manes.11G021400, Manes.08G023600, Manes.01G060600, Manes.05G088400, Manes.11G045100,
Manes.17G102700, Manes.05G099200, Manes.04G035700, Manes.02G133900, Manes.02G135800, Manes.10G059800, Manes.17G090600, Manes.07G125800, Manes.03G152900, Manes.01G015200, Manes.14G062100, Manes.10G074200, Manes.05G005800, Manes.08G154800, Manes.02G121900
